Phytoene biosynthesis in Fusarium venenatum

Class: Carotenoid biosynthesis. Proteins placed by automatic annotation (unreviewed entries).

Sub-pathway: all-trans-phytoene from geranylgeranyl diphosphate
Step 1 of 1: 15-cis-phytoene synthase (EC 2.5.1.32); lycopene beta-cyclase (EC 5.5.1.19). Genes: A0A2L2SVD8
  2 (2E,6E,10E)-geranylgeranyl diphosphate = 15-cis-phytoene + 2 diphosphate [RHEA:34475]
  gamma-carotene = all-trans-beta-carotene [RHEA:32239]
  all-trans-lycopene = gamma-carotene [RHEA:32219]
